Pantothenate/CoA biosynthesis in Bermanella marisrubri RED65

Genome GCF_012295615.1 (Gammaproteobacteria); 8 of 13 orthologous groups present.

- PanB, Ketopantoate hydroxymethyltransferase (COG0413; EC 2.1.2.11): HF888_RS01780 (WP_007017897.1, 265 aa)
  (6R)-5,10-methylene-5,6,7,8-tetrahydrofolate + 3-methyl-2-oxobutanoate + H2O = 2-dehydropantoate + (6S)-5,6,7,8-tetrahydrofolate
- PanE, Ketopantoate reductase (COG1893; EC 1.1.1.169): HF888_RS04265 (WP_007019102.1, 299 aa), HF888_RS14945 (WP_007018406.1, 350 aa)
  (R)-pantoate + NADP(+) = 2-dehydropantoate + NADPH + H(+)
- PanD, Aspartate 1-decarboxylase (COG0853; EC 4.1.1.11): HF888_RS01770 (WP_007017895.1, 126 aa)
  L-aspartate + H(+) = beta-alanine + CO2
- GadA, Aspartate 1-decarboxylase (COG0076; EC 4.1.1.11): HF888_RS15510 (WP_007018278.1, 538 aa)
  L-aspartate + H(+) = beta-alanine + CO2
- PanC, Pantothenate synthetase (pantoate--beta-alanine ligase, AMP-forming) (COG0414; EC 6.3.2.1): HF888_RS01775 (WP_007017896.1, 290 aa)
  (R)-pantoate + beta-alanine + ATP = (R)-pantothenate + AMP + diphosphate + H(+)
- CoaBC, Phosphopantothenoylcysteine synthetase (COG0452; EC 4.1.1.36;EC 6.3.2.5): HF888_RS01205 (WP_007018008.1, 400 aa)
  N-[(R)-4-phosphopantothenoyl]-L-cysteine + H(+) = (R)-4'-phosphopantetheine + CO2; (R)-4'-phosphopantothenate + L-cysteine + CTP = N-[(R)-4-phosphopantothenoyl]-L-cysteine + CMP + diphosphate + H(+)
- CoaD, Phosphopantetheine adenylyltransferase (COG0669; EC 2.7.7.3): HF888_RS00920 (WP_007018065.1, 159 aa)
  (R)-4'-phosphopantetheine + ATP + H(+) = 3'-dephospho-CoA + diphosphate
- CoaE, Dephospho-CoA kinase (COG0237; EC 2.7.1.24): HF888_RS13015 (WP_007016584.1, 201 aa)
  3'-dephospho-CoA + ATP = ADP + CoA + H(+)
Not found in this genome: aPPS (COG1701), CoaA (COG1072), PanK (COG5146), PoK (COG1829), CAB4 (COG1019)
